Endocytosis - Pestalotiopsis fici
KEGG pathway pfy04144
Organism: Pestalotiopsis fici (Eukaryotes > Fungi > Ascomycetes > Sordariomycetes)
Genes are placed on KEGG's reference pathway by orthology. The organism may not use every step.
Class: Cellular Processes > Transport and catabolism

Endocytosis is a mechanism for cells to remove ligands, nutrients, and plasma membrane (PM) proteins, and lipids from the cell surface, bringing them into the cell interior. Transmembrane proteins entering through clathrin-dependent endocytosis (CDE) have sequences in their cytoplasmic domains that bind to the APs (adaptor-related protein complexes) and enable their rapid removal from the PM. In addition to APs and clathrin, there are numerous accessory proteins including dynamin. Depending on the various proteins that enter the endosome membrane, these cargoes are sorted to distinct destinations. Some cargoes, such as nutrient receptors, are recycled back to the PM. Ubiquitylated membrane proteins, such as activated growth-factor receptors, are sorted into intraluminal vesicles and eventually end up in the lysosome lumen via multivesicular endosomes (MVEs). There are distinct mechanisms of clathrin-independent endocytosis (CIE) depending upon the cargo and the cell type.

Interactions and regulation (reference wiring, genes placed by orthology)
  Key: -> activation, -| inhibition, => induced expression, =| repressed expression, --- binding, -+- dissociation, ..> indirect effect, -/- lost interaction, ... state change.
  PFICI_12616 [VPS45] --- PFICI_05245 [RBSN]
  PFICI_08838 [CHMP5] --- PFICI_14432 [VPS4]
  PFICI_14432 [VPS4] --- PFICI_02615 [VTA1]
  PFICI_12789 [CHMP7] --- PFICI_07128 [CHMP4A_B]
  PFICI_07128 [CHMP4A_B] --- PFICI_11426 [PDCD6IP]
  PFICI_13432 [CHMP1] --- the complex of PFICI_14432 [VPS4] + PFICI_02615 [VTA1]; PFICI_12450 [CHMP2A]
  PFICI_10152 [HGS] --- PFICI_14295 [STAM]

Genes
  PFICI_05974: ADP-ribosylation factor 6 [K07941]
  PFICI_05871: hypothetical protein [K00889; EC 2.7.1.68]
  PFICI_04837: hypothetical protein [K01115; EC 3.1.4.4]
  PFICI_06330: hypothetical protein [K01115; EC 3.1.4.4]
  PFICI_14574: hypothetical protein [K01115; EC 3.1.4.4]
  PFICI_01936: clathrin heavy chain [K04646]
  PFICI_09095: hypothetical protein [K11824]
  PFICI_05218: hypothetical protein [K11825]
  PFICI_10732: AP-2 complex subunit mu [K11826]
  PFICI_04245: AP-2 complex subunit sigma [K11827]
  PFICI_07112: hypothetical protein [K12562]
  PFICI_02595: hypothetical protein [K12471]
  PFICI_09938: hypothetical protein [K12471]
  PFICI_08780: hypothetical protein [K12472]
  PFICI_05637: hypothetical protein [K19366]
  PFICI_13128: putative E3 ubiquitin-protein ligase hulA [K10591; EC 2.3.2.26]
  PFICI_14130: hypothetical protein [K23612]
  PFICI_05969: Actin-related protein 2 [K17260]
  PFICI_03686: Actin-related protein 3 [K18584]
  PFICI_00612: hypothetical protein [K05757]
  PFICI_02015: hypothetical protein [K05758]
  PFICI_11435: hypothetical protein [K05756]
  PFICI_02919: Actin-related protein 2/3 complex subunit 4 [K05755]
  PFICI_09098: hypothetical protein [K05754]
  PFICI_06990: Heat shock protein SSB1 [K03283]
  PFICI_08718: Heat shock protein [K03283]
  PFICI_10096: F-actin-capping protein subunit alpha [K10364]
  PFICI_01069: F-actin-capping protein subunit beta [K10365]
  PFICI_09413: hypothetical protein [K18467]
  PFICI_00592: Vacuolar protein sorting-associated protein 26 [K18466]
  PFICI_00214: hypothetical protein [K18468]
  PFICI_02917: Sorting nexin-3 [K17918]
  PFICI_14430: hypothetical protein [K11866; EC 3.4.19.12]
  PFICI_07431: Ras-related protein Rab7 [K07897; EC 3.6.5.2]
  PFICI_10152: Vacuolar protein sorting-associated protein 27 [K12182]
  PFICI_14295: hypothetical protein [K04705]
  PFICI_02205: hypothetical protein [K12183]
  PFICI_07151: hypothetical protein [K12184]
  PFICI_05319: hypothetical protein [K12188]
  PFICI_10338: hypothetical protein [K12189]
  PFICI_08597: hypothetical protein [K12195]
  PFICI_07128: Vacuolar-sorting protein SNF7 [K12194]
  PFICI_08945: hypothetical protein [K12193]
  PFICI_12450: DOA4-independent degradation protein 4 [K12191]
  PFICI_12789: hypothetical protein [K15053]
  PFICI_14432: Vacuolar protein sorting-associated protein 4 [K12196]
  PFICI_02615: hypothetical protein [K12199]
  PFICI_13432: hypothetical protein [K12197]
  PFICI_08838: hypothetical protein [K12198]
  PFICI_04243: hypothetical protein [K19476]
  PFICI_11426: pH-response regulator protein palA/RIM20 [K12200]
  PFICI_11005: hypothetical protein [K17917]
  PFICI_07855: hypothetical protein [K04513]
  PFICI_11329: GTP-binding protein rhoA [K04513]
  PFICI_05245: hypothetical protein [K12481]
  PFICI_12616: Vacuolar protein sorting-associated protein 45 [K12479]
  PFICI_13287: Sorting nexin-4 [K17919]
  PFICI_05716: GTP-binding protein ypt2 [K07901]
  PFICI_08991: Ras-related protein Rab-11A [K07904]
  PFICI_04238: Kinesin heavy chain [K10396; EC 5.6.1.3]
  PFICI_12171: Cell division control protein 42 [K04393]
  PFICI_10165: hypothetical protein [K12486]
  PFICI_01813: hypothetical protein [K12488]
  PFICI_05204: hypothetical protein [K12492]
  PFICI_05153: hypothetical protein [K12493]
  PFICI_05293: hypothetical protein [K18442]
  PFICI_05687: hypothetical protein [K18443]
  PFICI_01502: ADP-ribosylation factor [K07937]
  PFICI_04692: hypothetical protein [K07937]
